# Fatty acid biosynthesis - Pseudomyxococcus hansupus
KEGG pathway mym00061
Organism: Pseudomyxococcus hansupus (Prokaryotes > Bacteria > Myxococcota > Pseudomyxococcus)
Projected from a reference pathway through KEGG orthologs, so not all of it need apply to this organism.
Class: Metabolism > Lipid metabolism

## Fatty acid biosynthesis, initiation (module M00082, complete in this genome)
Step 1: Acetyl-CoA <=> Malonyl-CoA. ATP + Acetyl-CoA + HCO3- <=> ADP + Orthophosphate + Malonyl-CoA (R00742, EC 6.4.1.2). Catalysed by acetyl-CoA carboxylase, biotin carboxylase subunit: A176_001327, A176_001142, A176_005855; acetyl-CoA carboxylase carboxyl transferase subunit alpha: A176_002869; acetyl-CoA carboxylase carboxyl transferase subunit beta: A176_004324; acetyl-CoA carboxylase biotin carboxyl carrier protein: A176_001328, A176_001141.
Step 2: Malonyl-CoA => Malonyl-[acyl-carrier protein]. Malonyl-CoA + Acyl-carrier protein <=> CoA + Malonyl-[acyl-carrier protein] (R01626, EC 2.3.1.39). Catalysed by [acyl-carrier-protein] S-malonyltransferase: A176_002121.
Step 3: From the substrate of step 1: Acetyl-CoA => Acetyl-[acyl-carrier protein]. Reaction R01624. No gene is listed for this step.
Step 4: Acetyl-[acyl-carrier protein] + Malonyl-[acyl-carrier protein] => Acetoacetyl-[acp]. Acetyl-[acyl-carrier protein] + Malonyl-[acyl-carrier protein] <=> Acetoacetyl-[acp] + CO2 + Acyl-carrier protein (R04355, EC 2.3.1.179, 2.3.1.41). Catalysed by 3-oxoacyl-[acyl-carrier-protein] synthase I: A176_001625, A176_007271, A176_007403, A176_004149; 3-oxoacyl-[acyl-carrier-protein] synthase II: A176_000489, A176_000493, A176_000494, A176_002124, A176_004236, A176_001932, A176_000488, A176_002588, A176_001035.
  Alternative to steps 3-4: Acetyl-CoA + Malonyl-[acyl-carrier protein] => Acetoacetyl-[acp]. Acetyl-CoA + Malonyl-[acyl-carrier protein] <=> Acetoacetyl-[acp] + CoA + CO2 (R10707, EC 2.3.1.180). Catalysed by 3-oxoacyl-[acyl-carrier-protein] synthase III: A176_001701, A176_006140, A176_007174, A176_006779, A176_007298.

## Further reactions
  Acetoacetyl-[acp] <=> (3R)-3-Hydroxybutanoyl-[acyl-carrier protein]. (3R)-3-Hydroxybutanoyl-[acyl-carrier protein] + NADP+ <=> Acetoacetyl-[acp] + NADPH + H+ (R04533, EC 1.1.1.100). Catalysed by 3-oxoacyl-[acyl-carrier protein] reductase: A176_000490, A176_000491, A176_006064, A176_002122, A176_006784, A176_002532, A176_007296.
  (3R)-3-Hydroxybutanoyl-[acyl-carrier protein] <=> But-2-enoyl-[acyl-carrier protein]. (3R)-3-Hydroxybutanoyl-[acyl-carrier protein] <=> But-2-enoyl-[acyl-carrier protein] + H2O (R04428, EC 4.2.1.59). Catalysed by 3-hydroxyacyl-[acyl-carrier-protein] dehydratase: A176_000492, A176_000496, A176_004235, A176_002167.
  Butyryl-[acp] + Malonyl-[acyl-carrier protein] => 3-Oxohexanoyl-[acp]. Butyryl-[acp] + Malonyl-[acyl-carrier protein] <=> 3-Oxohexanoyl-[acp] + CO2 + Acyl-carrier protein (R04952, EC 2.3.1.179, 2.3.1.41). Catalysed by 3-oxoacyl-[acyl-carrier-protein] synthase I: A176_001625, A176_007271, A176_007403, A176_004149; 3-oxoacyl-[acyl-carrier-protein] synthase II: A176_000489, A176_000493, A176_000494, A176_002124, A176_004236, A176_001932, A176_000488, A176_002588, A176_001035.
  3-Oxohexanoyl-[acp] <=> (3R)-3-Hydroxyhexanoyl-[acyl-carrier protein]. (3R)-3-Hydroxyhexanoyl-[acyl-carrier protein] + NADP+ <=> 3-Oxohexanoyl-[acp] + NADPH + H+ (R04953, EC 1.1.1.100). Catalysed by 3-oxoacyl-[acyl-carrier protein] reductase: A176_000490, A176_000491, A176_006064, A176_002122, A176_006784, A176_002532, A176_007296.
  (3R)-3-Hydroxyhexanoyl-[acyl-carrier protein] <=> trans-Hex-2-enoyl-[acp]. (3R)-3-Hydroxyhexanoyl-[acyl-carrier protein] <=> trans-Hex-2-enoyl-[acp] + H2O (R04954, EC 4.2.1.59). Catalysed by 3-hydroxyacyl-[acyl-carrier-protein] dehydratase: A176_000492, A176_000496, A176_004235, A176_002167.
  Hexanoyl-[acp] + Malonyl-[acyl-carrier protein] => 3-Oxooctanoyl-[acp]. Hexanoyl-[acp] + Malonyl-[acyl-carrier protein] <=> 3-Oxooctanoyl-[acp] + CO2 + Acyl-carrier protein (R04957, EC 2.3.1.179, 2.3.1.41). Catalysed by 3-oxoacyl-[acyl-carrier-protein] synthase I: A176_001625, A176_007271, A176_007403, A176_004149; 3-oxoacyl-[acyl-carrier-protein] synthase II: A176_000489, A176_000493, A176_000494, A176_002124, A176_004236, A176_001932, A176_000488, A176_002588, A176_001035.
  3-Oxooctanoyl-[acp] <=> (3R)-3-Hydroxyoctanoyl-[acyl-carrier protein]. (3R)-3-Hydroxyoctanoyl-[acyl-carrier protein] + NADP+ <=> 3-Oxooctanoyl-[acp] + NADPH + H+ (R04536, EC 1.1.1.100). Catalysed by 3-oxoacyl-[acyl-carrier protein] reductase: A176_000490, A176_000491, A176_006064, A176_002122, A176_006784, A176_002532, A176_007296.
  (3R)-3-Hydroxyoctanoyl-[acyl-carrier protein] <=> trans-Oct-2-enoyl-[acp]. (3R)-3-Hydroxyoctanoyl-[acyl-carrier protein] <=> trans-Oct-2-enoyl-[acp] + H2O (R04537, EC 4.2.1.59). Catalysed by 3-hydroxyacyl-[acyl-carrier-protein] dehydratase: A176_000492, A176_000496, A176_004235, A176_002167.
  Octanoyl-[acp] + Malonyl-[acyl-carrier protein] => 3-Oxodecanoyl-[acp]. Octanoyl-[acp] + Malonyl-[acyl-carrier protein] <=> 3-Oxodecanoyl-[acp] + CO2 + Acyl-carrier protein (R04960, EC 2.3.1.179, 2.3.1.41). Catalysed by 3-oxoacyl-[acyl-carrier-protein] synthase I: A176_001625, A176_007271, A176_007403, A176_004149; 3-oxoacyl-[acyl-carrier-protein] synthase II: A176_000489, A176_000493, A176_000494, A176_002124, A176_004236, A176_001932, A176_000488, A176_002588, A176_001035.
  3-Oxodecanoyl-[acp] <=> (3R)-3-Hydroxydecanoyl-[acyl-carrier protein]. (3R)-3-Hydroxydecanoyl-[acyl-carrier protein] + NADP+ <=> 3-Oxodecanoyl-[acp] + NADPH (R04534, EC 1.1.1.100). Catalysed by 3-oxoacyl-[acyl-carrier protein] reductase: A176_000490, A176_000491, A176_006064, A176_002122, A176_006784, A176_002532, A176_007296.
  (3R)-3-Hydroxydecanoyl-[acyl-carrier protein] <=> trans-Dec-2-enoyl-[acp]. (3R)-3-Hydroxydecanoyl-[acyl-carrier protein] <=> trans-Dec-2-enoyl-[acp] + H2O (R04535, EC 4.2.1.59). Catalysed by 3-hydroxyacyl-[acyl-carrier-protein] dehydratase: A176_000492, A176_000496, A176_004235, A176_002167.
  Decanoyl-[acp] + Malonyl-[acyl-carrier protein] => 3-Oxododecanoyl-[acp]. Decanoyl-[acp] + Malonyl-[acyl-carrier protein] <=> 3-Oxododecanoyl-[acp] + CO2 + Acyl-carrier protein (R04963, EC 2.3.1.179, 2.3.1.41). Catalysed by 3-oxoacyl-[acyl-carrier-protein] synthase I: A176_001625, A176_007271, A176_007403, A176_004149; 3-oxoacyl-[acyl-carrier-protein] synthase II: A176_000489, A176_000493, A176_000494, A176_002124, A176_004236, A176_001932, A176_000488, A176_002588, A176_001035.
  3-Oxododecanoyl-[acp] <=> (3R)-3-Hydroxydodecanoyl-[acyl-carrier protein]. (3R)-3-Hydroxydodecanoyl-[acyl-carrier protein] + NADP+ <=> 3-Oxododecanoyl-[acp] + NADPH + H+ (R04964, EC 1.1.1.100). Catalysed by 3-oxoacyl-[acyl-carrier protein] reductase: A176_000490, A176_000491, A176_006064, A176_002122, A176_006784, A176_002532, A176_007296.
  (3R)-3-Hydroxydodecanoyl-[acyl-carrier protein] <=> trans-Dodec-2-enoyl-[acp]. (3R)-3-Hydroxydodecanoyl-[acyl-carrier protein] <=> trans-Dodec-2-enoyl-[acp] + H2O (R04965, EC 4.2.1.59). Catalysed by 3-hydroxyacyl-[acyl-carrier-protein] dehydratase: A176_000492, A176_000496, A176_004235, A176_002167.
  Dodecanoyl-[acyl-carrier protein] + Malonyl-[acyl-carrier protein] => 3-Oxotetradecanoyl-[acp]. Dodecanoyl-[acyl-carrier protein] + Malonyl-[acyl-carrier protein] <=> 3-Oxotetradecanoyl-[acp] + CO2 + Acyl-carrier protein (R04726, EC 2.3.1.179, 2.3.1.41). Catalysed by 3-oxoacyl-[acyl-carrier-protein] synthase I: A176_001625, A176_007271, A176_007403, A176_004149; 3-oxoacyl-[acyl-carrier-protein] synthase II: A176_000489, A176_000493, A176_000494, A176_002124, A176_004236, A176_001932, A176_000488, A176_002588, A176_001035.
  3-Oxotetradecanoyl-[acp] <=> (3R)-3-Hydroxytetradecanoyl-[acyl-carrier protein]. (3R)-3-Hydroxytetradecanoyl-[acyl-carrier protein] + NADP+ <=> 3-Oxotetradecanoyl-[acp] + NADPH + H+ (R04566, EC 1.1.1.100). Catalysed by 3-oxoacyl-[acyl-carrier protein] reductase: A176_000490, A176_000491, A176_006064, A176_002122, A176_006784, A176_002532, A176_007296.
  (3R)-3-Hydroxytetradecanoyl-[acyl-carrier protein] <=> trans-Tetradec-2-enoyl-[acp]. (3R)-3-Hydroxytetradecanoyl-[acyl-carrier protein] <=> trans-Tetradec-2-enoyl-[acp] + H2O (R04568, EC 4.2.1.59). Catalysed by 3-hydroxyacyl-[acyl-carrier-protein] dehydratase: A176_000492, A176_000496, A176_004235, A176_002167.
  Tetradecanoyl-[acp] + Malonyl-[acyl-carrier protein] => 3-Oxohexadecanoyl-[acp]. Tetradecanoyl-[acp] + Malonyl-[acyl-carrier protein] <=> 3-Oxohexadecanoyl-[acp] + CO2 + Acyl-carrier protein (R04968, EC 2.3.1.179, 2.3.1.41). Catalysed by 3-oxoacyl-[acyl-carrier-protein] synthase I: A176_001625, A176_007271, A176_007403, A176_004149; 3-oxoacyl-[acyl-carrier-protein] synthase II: A176_000489, A176_000493, A176_000494, A176_002124, A176_004236, A176_001932, A176_000488, A176_002588, A176_001035.
  3-Oxohexadecanoyl-[acp] <=> (3R)-3-Hydroxypalmitoyl-[acyl-carrier protein]. (3R)-3-Hydroxypalmitoyl-[acyl-carrier protein] + NADP+ <=> 3-Oxohexadecanoyl-[acp] + NADPH + H+ (R04543, EC 1.1.1.100). Catalysed by 3-oxoacyl-[acyl-carrier protein] reductase: A176_000490, A176_000491, A176_006064, A176_002122, A176_006784, A176_002532, A176_007296.
  (3R)-3-Hydroxypalmitoyl-[acyl-carrier protein] <=> trans-Hexadec-2-enoyl-[acp]. (3R)-3-Hydroxypalmitoyl-[acyl-carrier protein] <=> trans-Hexadec-2-enoyl-[acp] + H2O (R04544, EC 4.2.1.59). Catalysed by 3-hydroxyacyl-[acyl-carrier-protein] dehydratase: A176_000492, A176_000496, A176_004235, A176_002167.
  Hexadecanoic acid => Palmitoyl-CoA. ATP + Hexadecanoic acid + CoA <=> AMP + Palmitoyl-CoA + Diphosphate (R01280, EC 6.2.1.3). Catalysed by long-chain-fatty-acid---CoA ligase: A176_005454, A176_004505, A176_003393, A176_005227, A176_004054, A176_004238.
  Acyl-[acyl-carrier protein] + Malonyl-[acyl-carrier protein] => 3-Oxoacyl-[acyl-carrier protein]. Acyl-[acyl-carrier protein] + Malonyl-[acyl-carrier protein] <=> 3-Oxoacyl-[acyl-carrier protein] + CO2 + Acyl-carrier protein (R02768, EC 2.3.1.179, 2.3.1.41). Catalysed by 3-oxoacyl-[acyl-carrier-protein] synthase I: A176_001625, A176_007271, A176_007403, A176_004149; 3-oxoacyl-[acyl-carrier-protein] synthase II: A176_000489, A176_000493, A176_000494, A176_002124, A176_004236, A176_001932, A176_000488, A176_002588, A176_001035.
  3-Oxoacyl-[acyl-carrier protein] <=> (3R)-3-Hydroxyacyl-[acyl-carrier protein]. (3R)-3-Hydroxyacyl-[acyl-carrier protein] + NADP+ <=> 3-Oxoacyl-[acyl-carrier protein] + NADPH + H+ (R02767, EC 1.1.1.100). Catalysed by 3-oxoacyl-[acyl-carrier protein] reductase: A176_000490, A176_000491, A176_006064, A176_002122, A176_006784, A176_002532, A176_007296.
  (3R)-3-Hydroxyacyl-[acyl-carrier protein] <=> trans-2,3-Dehydroacyl-[acyl-carrier protein]. (3R)-3-Hydroxyacyl-[acyl-carrier protein] <=> trans-2,3-Dehydroacyl-[acyl-carrier protein] + H2O (R10208, EC 4.2.1.59). Catalysed by 3-hydroxyacyl-[acyl-carrier-protein] dehydratase: A176_000492, A176_000496, A176_004235, A176_002167.
  Hexadecanoyl-[acp] + Malonyl-[acyl-carrier protein] => 3-Oxostearoyl-[acp]. Hexadecanoyl-[acp] + Malonyl-[acyl-carrier protein] <=> 3-Oxostearoyl-[acp] + Acyl-carrier protein + CO2 (R07762, EC 2.3.1.179, 2.3.1.41). Catalysed by 3-oxoacyl-[acyl-carrier-protein] synthase I: A176_001625, A176_007271, A176_007403, A176_004149; 3-oxoacyl-[acyl-carrier-protein] synthase II: A176_000489, A176_000493, A176_000494, A176_002124, A176_004236, A176_001932, A176_000488, A176_002588, A176_001035.
  3-Oxostearoyl-[acp] <=> (3R)-3-Hydroxyoctadecanoyl-[acyl-carrier protein]. 3-Oxostearoyl-[acp] + NADPH + H+ <=> (3R)-3-Hydroxyoctadecanoyl-[acyl-carrier protein] + NADP+ (R07763, EC 1.1.1.100). Catalysed by 3-oxoacyl-[acyl-carrier protein] reductase: A176_000490, A176_000491, A176_006064, A176_002122, A176_006784, A176_002532, A176_007296.
  (3R)-3-Hydroxyoctadecanoyl-[acyl-carrier protein] <=> (2E)-Octadecenoyl-[acp]. (3R)-3-Hydroxyoctadecanoyl-[acyl-carrier protein] <=> (2E)-Octadecenoyl-[acp] + H2O (R07764, EC 2.3.1.-, 4.2.1.-). Catalysed by 3-hydroxyacyl-[acyl-carrier-protein] dehydratase: A176_000492, A176_000496, A176_004235, A176_002167.
  Long-chain fatty acid => Long-chain acyl-CoA. ATP + Long-chain fatty acid + CoA <=> AMP + Diphosphate + Long-chain acyl-CoA (R00390, EC 6.2.1.3). Catalysed by long-chain-fatty-acid---CoA ligase: A176_005454, A176_004505, A176_003393, A176_005227, A176_004054, A176_004238.

## Compounds on the reference map, across all species
Acetyl-CoA; Malonyl-CoA; Palmitoyl-CoA; Acyl-[acyl-carrier protein]; Acyl-carrier protein; Hexadecanoic acid; Malonate; Long-chain fatty acid; 3-Oxoacyl-[acyl-carrier protein]; trans-2,3-Dehydroacyl-[acyl-carrier protein]; (9Z)-Octadecenoic acid; Oleoyl-[acyl-carrier protein]; Malonyl-[acyl-carrier protein]; (3R)-3-Hydroxyacyl-[acyl-carrier protein]; Octadecanoic acid; Decanoic acid; Dodecanoic acid; Long-chain acyl-CoA; Acetyl-[acyl-carrier protein]; Octadecanoyl-[acyl-carrier protein]; cis-Dec-3-enoyl-[acp]; But-2-enoyl-[acyl-carrier protein]; (3R)-3-Hydroxybutanoyl-[acyl-carrier protein]; (3R)-3-Hydroxydecanoyl-[acyl-carrier protein]; (3R)-3-Hydroxyoctanoyl-[acyl-carrier protein]; (3R)-3-Hydroxypalmitoyl-[acyl-carrier protein]; (3R)-3-Hydroxytetradecanoyl-[acyl-carrier protein]; Dodecanoyl-[acyl-carrier protein]; Acetoacetyl-[acp]; Butyryl-[acp]; 3-Oxohexanoyl-[acp]; (3R)-3-Hydroxyhexanoyl-[acyl-carrier protein]; trans-Hex-2-enoyl-[acp]; Hexanoyl-[acp]; 3-Oxooctanoyl-[acp]; trans-Oct-2-enoyl-[acp]; Octanoyl-[acp]; 3-Oxodecanoyl-[acp]; trans-Dec-2-enoyl-[acp]; Decanoyl-[acp]; 3-Oxododecanoyl-[acp]; (3R)-3-Hydroxydodecanoyl-[acyl-carrier protein]; trans-Dodec-2-enoyl-[acp]; 3-Oxotetradecanoyl-[acp]; trans-Tetradec-2-enoyl-[acp]; Tetradecanoyl-[acp]; 3-Oxohexadecanoyl-[acp]; trans-Hexadec-2-enoyl-[acp]; Hexadecanoyl-[acp]; Octanoic acid; Tetradecanoic acid; (9Z)-Hexadecenoic acid; 3-Oxostearoyl-[acp]; (3R)-3-Hydroxyoctadecanoyl-[acyl-carrier protein]; (2E)-Octadecenoyl-[acp]; Hexadecenoyl-[acyl-carrier protein]; Long-chain acyl-[acyl-carrier protein]; n-7 Unsaturated acyl-[acyl-carrier protein]

## Modules complete in this genome
  beta-Oxidation, acyl-CoA synthesis (M00086)
  Fatty acid biosynthesis, initiation (M00082)

## Related pathways
  Citrate cycle (TCA cycle); Fatty acid degradation; beta-Alanine metabolism; Glycerolipid metabolism; Glycerophospholipid metabolism; Pyruvate metabolism; Lipoic acid metabolism
